Pyridoxine 5'-phosphate biosynthesis in Gordonia lacunae

Class: Cofactor biosynthesis. Proteins placed by automatic annotation (unreviewed entries).

Sub-pathway: pyridoxine 5'-phosphate from D-erythrose 4-phosphate
Step 3 of 5: phosphoserine transaminase (EC 2.6.1.52). Genes: serC (CA982_10350, A0A243QAP4)
  4-(phosphooxy)-L-threonine + 2-oxoglutarate = (R)-3-hydroxy-2-oxo-4-phosphooxybutanoate + L-glutamate [RHEA:16573]
  O-phospho-L-serine + 2-oxoglutarate = 3-phosphooxypyruvate + L-glutamate [RHEA:14329]
